UDP-alpha-D-glucuronate biosynthesis in Brenneria alni

Class: Nucleotide-sugar biosynthesis. Proteins placed by automatic annotation (unreviewed entries).

Sub-pathway: UDP-alpha-D-glucuronate from UDP-alpha-D-glucose
Step 1 of 1: UDP-glucose 6-dehydrogenase (EC 1.1.1.22). Genes: BIY29_19155 (A0A421DJ46), BIY29_03145 (A0A421DSC6)
  UDP-alpha-D-glucose + 2 NAD(+) + H2O = UDP-alpha-D-glucuronate + 2 NADH + 3 H(+) [RHEA:23596]
